Organism: Terrilactibacillus tamarindi. Proteins placed by automatic annotation (unreviewed entries).

Sub-pathway: L-glutamate 5-semialdehyde from L-glutamate
Step 1 of 2: glutamate 5-kinase (EC 2.7.2.11). Genes: proB (GMB86_13830, A0A6N8CUP9)
  L-glutamate + ATP = L-glutamyl 5-phosphate + ADP [RHEA:14877]
Step 2 of 2: glutamate-5-semialdehyde dehydrogenase (EC 1.2.1.41). Genes: proA (GMB86_13835, A0A6N8CTR8)
  L-glutamate 5-semialdehyde + phosphate + NADP(+) = L-glutamyl 5-phosphate + NADPH + H(+) [RHEA:19541]

Sub-pathway: L-proline from L-glutamate 5-semialdehyde
Step 1 of 1: pyrroline-5-carboxylate reductase (EC 1.5.1.2). Genes: proC (GMB86_11580, A0A6N8CW10)
  L-proline + NAD(+) = (S)-1-pyrroline-5-carboxylate + NADH + 2 H(+) [RHEA:14105]
  L-proline + NADP(+) = (S)-1-pyrroline-5-carboxylate + NADPH + 2 H(+) [RHEA:14109]
Step 1 of 1: pyrroline-5-carboxylate reductase (EC 1.5.1.2). Genes: proC (GMB86_07675, A0A6N8CQE6), proC (GMB86_10780, A0A6N8CS31)
  L-proline + NADP(+) = (S)-1-pyrroline-5-carboxylate + NADPH + 2 H(+) [RHEA:14109]
  L-proline + NAD(+) = (S)-1-pyrroline-5-carboxylate + NADH + 2 H(+) [RHEA:14105]

Pathway: L-proline biosynthesis (amino-acid biosynthesis) in Terrilactibacillus tamarindi.
